Pathway: Alanine, aspartate and glutamate metabolism - Actinotignum timonense
KEGG pathway atim00250
Organism: Actinotignum timonense (Prokaryotes > Bacteria > Actinomycetota > Actinotignum)
Derived from the reference map by orthology, which does not show that the pathway is active here.
Class: Metabolism > Amino acid metabolism

[Reactions]
Succinate semialdehyde => Succinate. Succinate semialdehyde + NAD+ + H2O <=> Succinate + NADH + H+ (R00713, EC 1.2.1.16). Catalysed by succinate-semialdehyde dehydrogenase / glutarate-semialdehyde dehydrogenase: CYJ17_0000010, CYJ17_0008330, CYJ17_0008745.
Succinate semialdehyde => Succinate. Succinate semialdehyde + NADP+ + H2O <=> Succinate + NADPH + H+ (R00714, EC 1.2.1.16, 1.2.1.79). Catalysed by succinate-semialdehyde dehydrogenase / glutarate-semialdehyde dehydrogenase: CYJ17_0000010, CYJ17_0008330, CYJ17_0008745.
L-Glutamate <=> Ammonia + 2-Oxoglutarate. L-Glutamate + NADP+ + H2O <=> 2-Oxoglutarate + Ammonia + NADPH + H+ (R00248, EC 1.4.1.4). Catalysed by glutamate dehydrogenase (NADP+): gdhA (CYJ17_0001455).
L-Glutamate => L-Glutamine. ATP + L-Glutamate + Ammonia <=> ADP + Orthophosphate + L-Glutamine (R00253, EC 6.3.1.2). Catalysed by glutamine synthetase: glnA (CYJ17_0007735), CYJ17_0007745.
L-Glutamine => D-Glucosamine 6-phosphate. L-Glutamine + D-Fructose 6-phosphate <=> L-Glutamate + D-Glucosamine 6-phosphate (R00768, EC 2.6.1.16). Catalysed by glutamine---fructose-6-phosphate transaminase (isomerizing): glmS (CYJ17_0008470).
Pyruvate => L-Alanine. L-Alanine + NAD+ + H2O <=> Pyruvate + Ammonia + NADH + H+ (R00396, EC 1.4.1.1). Catalysed by alanine dehydrogenase: ald (CYJ17_0008405).
L-Aspartate <=> Oxaloacetate. L-Aspartate + 2-Oxoglutarate <=> Oxaloacetate + L-Glutamate (R00355, EC 2.6.1.1). Catalysed by aspartate aminotransferase: CYJ17_0008835.
L-Aspartate => N6-(1,2-Dicarboxyethyl)-AMP. GTP + IMP + L-Aspartate <=> GDP + Orthophosphate + N6-(1,2-Dicarboxyethyl)-AMP (R01135, EC 6.3.4.4). Catalysed by adenylosuccinate synthase: CYJ17_0001465.
N6-(1,2-Dicarboxyethyl)-AMP => Fumarate. N6-(1,2-Dicarboxyethyl)-AMP <=> Fumarate + AMP (R01083, EC 4.3.2.2). Catalysed by adenylosuccinate lyase: purB (CYJ17_0003010).
L-Aspartate => N-(L-Arginino)succinate. ATP + L-Citrulline + L-Aspartate <=> AMP + Diphosphate + N-(L-Arginino)succinate (R01954, EC 6.3.4.5). Catalysed by argininosuccinate synthase: CYJ17_0007380.
N-(L-Arginino)succinate => Fumarate. N-(L-Arginino)succinate <=> Fumarate + L-Arginine (R01086, EC 4.3.2.1). Catalysed by argininosuccinate lyase: argH (CYJ17_0007365).
